Vesicle trafficking > post-Golgi trafficking > clathrin coated vesicle (CCV) machinery > AP-5 cargo adaptor complex
Magnolia biondii, MapMan bin assignment (PLAZA 5.0)

Identifier: 22.3.1.6
Parent bin: Vesicle trafficking > post-Golgi trafficking > clathrin coated vesicle (CCV) machinery
Child terms with annotated genes: Vesicle trafficking > post-Golgi trafficking > clathrin coated vesicle (CCV) machinery > AP-5 cargo adaptor complex > large subunit beta (AP5B) (1); Vesicle trafficking > post-Golgi trafficking > clathrin coated vesicle (CCV) machinery > AP-5 cargo adaptor complex > medium subunit mu (AP5M) (1)

Vesicle trafficking > post-Golgi trafficking > clathrin coated vesicle (CCV) machinery > AP-5 cargo adaptor complex > large subunit beta (AP5B) (1):
MBI03_g33919_MAGBIO

Vesicle trafficking > post-Golgi trafficking > clathrin coated vesicle (CCV) machinery > AP-5 cargo adaptor complex > medium subunit mu (AP5M) (1):
- MBI19_g15847_MAGBIO
